Organism: Enterococcus devriesei. Proteins placed by automatic annotation (unreviewed entries).

Member: dTDP-4-dehydrorhamnose 3,5-epimerase (EC 5.1.3.13). Genes: RV00_GL000365 (A0A1L8SZM5)
  dTDP-4-dehydro-6-deoxy-alpha-D-glucose = dTDP-4-dehydro-beta-L-rhamnose [RHEA:16969]
Other members. Genes: RV00_GL000368 (A0A1L8SZB8)

Pathway: dTDP-L-rhamnose biosynthesis (carbohydrate biosynthesis) in Enterococcus devriesei.
